Solute transport > primary active transport > ABC superfamily > ABC2 family > subfamily ABCG transporter
Erigeron canadensis, MapMan bin assignment (PLAZA 5.0)

Identifier: 24.1.3.2.2
Parent bin: Solute transport > primary active transport > ABC superfamily > ABC2 family

Genes assigned to this bin (60):
ECA248G1921, ECA248G0027, ECA247G2517, ECA232G0014, ECA246G1806, ECA236G2095, ECA248G1562, ECA232G3449, ECA238G0924, ECA233G0366, ECA246G3535, ECA247G3606, ECA234G4584, ECA234G4572, ECA232G2691, ECA233G2087, ECA233G2872, ECA232G4688, ECA233G4404, ECA232G4783, ECA234G0980, ECA233G5216, ECA233G4838, ECA248G1496, ECA236G1056,
ECA233G6019, ECA248G3236, ECA234G1972, ECA233G0005, ECA232G2561, ECA236G1891, ECA246G4521, ECA232G1416, ECA246G1525, ECA233G5345, ECA248G2267, ECA232G3306, ECA233G1286, ECA232G4439, ECA232G3756, ECA234G2068, ECA238G0486, ECA236G1252, ECA233G5162, ECA238G0934, ECA234G4575, ECA246G1544, ECA248G2355, ECA233G3999, ECA233G6042,
ECA238G0618, ECA247G3652, ECA233G4515, ECA236G0067, ECA233G5057, ECA236G0960, ECA246G2390, ECA238G3685, ECA232G4086, ECA247G4083
